Organism: Glycine max
Source: MapMan bin assignment (PLAZA 5.0)

Genes assigned to this bin (2):
- LOC100816419 (pre-mRNA-processing factor 17)
- LOC100778138 (pre-mRNA-processing factor 17)

MapMan bin: RNA processing > pre-mRNA splicing > spliceosome-associated non-snRNP MOS4-associated complex (MAC) > associated components > component Prp17
Identifier: 16.2.5.2.11
Parent bin: RNA processing > pre-mRNA splicing > spliceosome-associated non-snRNP MOS4-associated complex (MAC) > associated components
